Alkane degradation in Pseudomonas laurylsulfatiphila

Class: Hydrocarbon metabolism. Proteins placed by automatic annotation (unreviewed entries).

Other members. Genes: CD175_20460 (A0A2S6FII1)
